# RNA biosynthesis > transcriptional regulation > transcription factor (DPB3)

Organism: Carica papaya
Source: MapMan bin assignment (PLAZA 5.0)

Genes assigned to this bin (1):
- Cpa.g.sc43.48

Identifier: 15.5.48
Parent bin: RNA biosynthesis > transcriptional regulation
